EMBL GEMs Xanthomonas oryzae pv oryzae PXO99A: Valine, leucine and isoleucine degradation
Organism: Xanthomonas oryzae pv oryzae PXO99A
4 reactions and 3 genes.
The model file names no subsystems; reactions are grouped by the subsystem or pathway that their identifiers have in BiGG, VMH, KEGG or MetaCyc, so a group may be only a fragment of its pathway.

reaction | equation | compartment | EC | gene rule | PMID
ECOAH12: 3-hydroxyacyl-CoA dehydratase (3-hydroxyisobutyryl-CoA) (mitochondria) | H2O + 2-Methylprop-2-enoyl-CoA -> (S)-3-Hydroxyisobutyryl-CoA | cytosol | 4.2.1.17 | - | -
ECOAH9ir: 2 Methylprop 2 enoyl CoA  2 Methylbut 2 enoyl CoA | H2O + Trans-2-Methylbut-2-enoyl-CoA <-> (S)-3-Hydroxy-2-methylbutyryl-CoA | cytosol | 4.2.1.17 | WP_012445261.1 | -
HACD9: 3 hydroxyacyl CoA dehydrogenase  2 Methylacetoacetyl CoA | NAD+ + (S)-3-Hydroxy-2-methylbutyryl-CoA <-> H+ + NADH + 2-Methyl-3-acetoacetyl-CoA | cytosol | 1.1.1.35 | WP_011259171.1 | -
MACCOAT: 2-Methylacetyl-CoA thiolase | CoA + 2-Methyl-3-acetoacetyl-CoA -> Acetyl-CoA + Propanoyl-CoA | cytosol | 2.3.1.9 | WP_011259172.1 | -